One subsystem of Path2Models BMID000000142552, a genome-scale metabolic model of Verticillium albo-atrum (strain VaMs.102 / ATCC MYA-4576 / FGSC 10136): 3 reactions and 4 genes.
The model assigns no subsystems; reactions are grouped by the KEGG pathway of their KEGG reaction, so a group may be only a fragment of its pathway. Arrows are two-way because the pipeline did not curate directions.

reaction | equation | compartment | EC | gene rule | PMID
L-Valine:2-oxoglutarate aminotransferase | 3-methyl-2-oxobutanoate + L-glutamate ⇌ L-valine zwitterion + 2-oxoglutarate | intracellular | 2.6.1.42, 2.6.1.6 | VDBG_01705 or VDBG_02728 or VDBG_07275 or VDBG_08140 | -
L-Isoleucine:2-oxoglutarate aminotransferase | 2-oxoglutarate + L-isoleucine zwitterion ⇌ (S)-3-methyl-2-oxovalerate + L-glutamate | intracellular | 2.6.1.42, 2.6.1.67 | VDBG_01705 or VDBG_02728 or VDBG_07275 or VDBG_08140 | -
L-Leucine:2-oxoglutarate aminotransferase | 4-methyl-2-oxopentanoate + L-glutamate ⇌ L-leucine zwitterion + 2-oxoglutarate | intracellular | 2.6.1.42, 2.6.1.6, 2.6.1.67 | VDBG_01705 or VDBG_02728 or VDBG_07275 or VDBG_08140 | -

Genes: VDBG_01705, VDBG_02728, VDBG_07275, VDBG_08140

Subsystem: Glucosinolate biosynthesis